Alpha-ribazole biosynthesis in Nocardia wallacei

Class: Nucleoside biosynthesis. Proteins placed by automatic annotation (unreviewed entries).

Sub-pathway: alpha-ribazole from 5,6-dimethylbenzimidazole
Step 1 of 2: nicotinate-nucleotide--dimethylbenzimidazole phosphoribosyltransferase (EC 2.4.2.21). Genes: cobT (NWFMUON74_49320, A0A7G1KPY3)
  5,6-dimethylbenzimidazole + nicotinate beta-D-ribonucleotide = alpha-ribazole 5'-phosphate + nicotinate + H(+) [RHEA:11196]
